Tyrosine, Tryptophan, and Phenylalanine Metabolism in Desulfotomaculum hydrothermale Lam5 DSM 18033
Subsystem of EMBL GEMs Desulfotomaculum hydrothermale Lam5 DSM 18033, a genome-scale metabolic model of Desulfotomaculum hydrothermale Lam5 DSM 18033. It holds 23 reactions and 33 genes.
The model file names no subsystems; reactions are grouped by the subsystem or pathway that their identifiers have in BiGG, VMH, KEGG or MetaCyc, so a group may be only a fragment of its pathway.

1. 3-deoxy-D-arabino-heptulosonate 7-phosphate synthetase (DDPA), EC 2.5.1.54
   D-Erythrose 4-phosphate + H2O + Phosphoenolpyruvate → 2-Dehydro-3-deoxy-D-arabino-heptonate 7-phosphate + Phosphate  (cytosol)
   Genes: WP_008412748.1 or WP_008412751.1

2. 3-dehydroquinate synthase (DHQS), EC 4.2.3.4
   2-Dehydro-3-deoxy-D-arabino-heptonate 7-phosphate → 3-Dehydroquinate + Phosphate  (cytosol)
   Genes: WP_008412531.1

3. 3-dehydroquinate dehydratase, irreversible (DHQTi), EC 4.2.1.10
   3-Dehydroquinate → 3-Dehydroshikimate + H2O  (cytosol)
   Genes: WP_008412584.1

4. Shikimate dehydrogenase (SHK3Dr), EC 1.1.1.282
   3-Dehydroshikimate + H+ + NADPH ⇌ NADP+ + Shikimate  (cytosol)
   Genes: WP_008412527.1

5. Shikimate kinase (SHKK), EC 2.7.1.71
   ATP + Shikimate → ADP + H+ + Shikimate 5-phosphate  (cytosol)
   Genes: WP_008412530.1

6. 3-phosphoshikimate 1-carboxyvinyltransferase (PSCVT), EC 2.5.1.19
   Phosphoenolpyruvate + Shikimate 5-phosphate ⇌ 5-O-(1-Carboxyvinyl)-3-phosphoshikimate + Phosphate  (cytosol)
   Genes: WP_008412753.1 or WP_082210490.1

7. Chorismate synthase (CHORS), EC 4.2.3.5
   5-O-(1-Carboxyvinyl)-3-phosphoshikimate → Chorismate + Phosphate  (cytosol)
   Genes: WP_008412529.1

8. Anthranilate synthase (ANS), EC 4.1.3.27
   Chorismate + L-Glutamine → Anthranilate + L-Glutamate + H+ + Pyruvate  (cytosol)
   Genes: WP_008411295.1 or WP_008411476.1 or WP_008413231.1 or (WP_008411476.1 and WP_008413231.1)

9. Anthranilate phosphoribosyltransferase (ANPRT), EC 2.4.2.18
   Anthranilate + 5-Phospho-alpha-D-ribose 1-diphosphate → Diphosphate + N-(5-Phospho-D-ribosyl)anthranilate  (cytosol)
   Genes: WP_008411476.1 or WP_008413233.1

10. Phosphoribosylanthranilate isomerase (irreversible) (PRAIi), EC 5.3.1.24
   N-(5-Phospho-D-ribosyl)anthranilate → 1-(2-Carboxyphenylamino)-1-deoxy-D-ribulose 5-phosphate  (cytosol)
   Genes: WP_008413237.1

11. Indole-3-glycerol-phosphate synthase (IGPS), EC 4.1.1.48
   1-(2-Carboxyphenylamino)-1-deoxy-D-ribulose 5-phosphate + H+ → C'-(3-Indolyl)-glycerol 3-phosphate + CO2 + H2O  (cytosol)
   Genes: WP_008413236.1

12. Tryptophan synthase (indoleglycerol phosphate) (TRPS1), EC 4.2.1.20
   C'-(3-Indolyl)-glycerol 3-phosphate + L-Serine → Glyceraldehyde 3-phosphate + H2O + L-Tryptophan  (cytosol)
   Genes: WP_008413238.1 and WP_008413239.1

13. Tryptophanase (L-tryptophan) (TRPAS2), EC 4.1.99.1
   H2O + L-Tryptophan ⇌ Indole + Ammonium + Pyruvate  (cytosol)
   Genes: WP_008412776.1

14. Tryptophan synthase (indole) (TRPS2), EC 4.2.1.20
   Indole + L-Serine → H2O + L-Tryptophan  (cytosol)
   Genes: WP_008413238.1

15. Phenylalanine transaminase (PHETA1), EC 2.6.1.9
   2-Oxoglutarate + L-Phenylalanine ⇌ L-Glutamate + Phenylpyruvate  (cytosol)
   Genes: WP_008409978.1 or WP_008409980.1 or WP_008411058.1 or WP_008411785.1 or WP_008412750.1 or WP_048818138.1

16. Tyrosine transaminase (TYRTA), EC 2.6.1.1, 2.6.1.5, 2.6.1.57
   2-Oxoglutarate + L-Tyrosine ⇌ 3-(4-Hydroxyphenyl)pyruvate + L-Glutamate  (cytosol)
   Genes: WP_008409978.1 or WP_008409980.1 or WP_008411785.1 or WP_008412750.1 or WP_048818138.1

17. Indolepyruvate ferredoxin oxidoreductase (hydroxyphenylpyvurate) (IOR3b)
   3-(4-Hydroxyphenyl)pyruvate + CoA + Ferredoxin (oxidized form 4:2) ⇌ CO2 + H+ + 4 Hydroxyphenylacetyl CoA C29H42N7O18P3S + Ferredoxin (reduced form 4:2)  (cytosol)
   Genes: (WP_008411790.1 and WP_048817988.1) or (WP_008412644.1 and WP_008412645.1 and WP_008412647.1 and WP_008412649.1)

18. Indolepyruvate ferredoxin oxidoreductase (phenylpyvurate) (IOR2b)
   CoA + Phenylpyruvate + Ferredoxin (oxidized form 4:2) ⇌ CO2 + H+ + Phenylacetyl-CoA + Ferredoxin (reduced form 4:2)  (cytosol)
   Genes: (WP_008411790.1 and WP_048817988.1) or (WP_008412644.1 and WP_008412645.1 and WP_008412647.1 and WP_008412649.1)

19. Indolepyruvate ferredoxin oxidoreductase (IORb)
   CoA + Indolepyruvate + Ferredoxin (oxidized form 4:2) ⇌ CO2 + H+ + Ferredoxin (reduced form 4:2) + S-2-(indol-3-yl)acetyl-CoA  (cytosol)
   Genes: (WP_008411790.1 and WP_048817988.1) or (WP_008412644.1 and WP_008412645.1 and WP_008412647.1 and WP_008412649.1)

20. Chorismate mutase (CHORM), EC 5.4.99.5
   Chorismate → Prephenate  (cytosol)
   Genes: WP_008412589.1 or WP_008412744.1 or WP_008412748.1 or WP_008412751.1 or WP_008412779.1

21. Prephenate dehydrogenase (PPND), EC 1.3.1.12
   NAD+ + Prephenate → 3-(4-Hydroxyphenyl)pyruvate + CO2 + NADH  (cytosol)
   Genes: WP_008412753.1

22. Prephenate dehydratase (PPNDH), EC 4.2.1.91
   H+ + Prephenate → CO2 + H2O + Phenylpyruvate  (cytosol)
   Genes: WP_008412589.1

23. Indole 3 pyruvate decarboxylase (INDPYRD), EC 4.1.1.74
   H+ + Indolepyruvate ⇌ CO2 + Indole 3 acetaldehyde  (cytosol)

Genes: WP_008411476.1, WP_008413233.1, WP_008411295.1, WP_008413231.1, WP_008412589.1, WP_008412744.1, WP_008412748.1, WP_008412751.1, WP_008412779.1, WP_008412529.1, WP_008412531.1, WP_008412584.1, WP_008413236.1, WP_008411790.1, WP_048817988.1, WP_008412644.1, WP_008412645.1, WP_008412647.1, WP_008412649.1, WP_008409978.1, WP_008409980.1, WP_008411058.1, WP_008411785.1, WP_008412750.1, WP_048818138.1, WP_008412753.1, WP_008413237.1, WP_082210490.1, WP_008412527.1, WP_008412530.1, WP_008412776.1, WP_008413238.1, WP_008413239.1